Aminoacyl-tRNA synthetases in Cryptobacterium curtum DSM 15641

Genome GCF_000023845.1 (Actinomycetota); 22 of 26 orthologous groups present.

- AlaS, Alanyl-tRNA synthetase (COG0013; EC 6.1.1.7): CCUR_RS02530 (WP_041225198.1, 881 aa)
  tRNA(Ala) + L-alanine + ATP = L-alanyl-tRNA(Ala) + AMP + diphosphate
- ArgS, Arginyl-tRNA synthetase (COG0018; EC 6.1.1.19): CCUR_RS03255 (WP_012803059.1, 575 aa)
  tRNA(Arg) + L-arginine + ATP = L-arginyl-tRNA(Arg) + AMP + diphosphate
- AspS, Aspartyl-tRNA synthetase (COG0173; EC 6.1.1.12): CCUR_RS02205 (WP_012802855.1, 592 aa)
  tRNA(Asp) + L-aspartate + ATP = L-aspartyl-tRNA(Asp) + AMP + diphosphate
- CysS, Cysteinyl-tRNA synthetase (COG0215; EC 6.1.1.16): CCUR_RS06555 (WP_015778860.1, 499 aa)
  tRNA(Cys) + L-cysteine + ATP = L-cysteinyl-tRNA(Cys) + AMP + diphosphate
- GatA, Asp-tRNAAsn/Glu-tRNAGln amidotransferase A subunit or related amidase (COG0154; EC 6.3.5.7): CCUR_RS05915 (WP_015778738.1, 496 aa)
  L-glutamyl-tRNA(Gln) + L-glutamine + ATP + H2O = L-glutaminyl-tRNA(Gln) + L-glutamate + ADP + phosphate + H(+)
- GatB, Asp-tRNAAsn/Glu-tRNAGln amidotransferase B subunit (COG0064): CCUR_RS05910 (WP_015778737.1, 521 aa)
- GatC, Asp-tRNAAsn/Glu-tRNAGln amidotransferase C subunit (COG0721): CCUR_RS05920 (WP_015778739.1, 103 aa)
- GlyS, Glycyl-tRNA synthetase beta subunit (COG0751; EC 6.1.1.14): CCUR_RS00185 (WP_012802459.1, 694 aa)
  tRNA(Gly) + glycine + ATP = glycyl-tRNA(Gly) + AMP + diphosphate
- GlyQ, Glycyl-tRNA synthetase alpha subunit (COG0752; EC 6.1.1.14): CCUR_RS00180 (WP_012802458.1, 373 aa)
  tRNA(Gly) + glycine + ATP = glycyl-tRNA(Gly) + AMP + diphosphate
- HisS, Histidyl-tRNA synthetase (COG0124; EC 6.1.1.21): CCUR_RS02200 (WP_012802854.1, 440 aa)
  tRNA(His) + L-histidine + ATP = L-histidyl-tRNA(His) + AMP + diphosphate + H(+)
- IleS, Isoleucyl-tRNA synthetase (COG0060; EC 6.1.1.5): CCUR_RS03140 (WP_012803038.1, 948 aa)
  tRNA(Ile) + L-isoleucine + ATP = L-isoleucyl-tRNA(Ile) + AMP + diphosphate
- LeuS, Leucyl-tRNA synthetase (COG0495; EC 6.1.1.4): CCUR_RS00905 (WP_012802605.1, 861 aa)
  tRNA(Leu) + L-leucine + ATP = L-leucyl-tRNA(Leu) + AMP + diphosphate
- LysU, Lysyl-tRNA synthetase (class II) (COG1190; EC 6.1.1.6): CCUR_RS07660 (WP_015778864.1, 771 aa)
  tRNA(Lys) + L-lysine + ATP = L-lysyl-tRNA(Lys) + AMP + diphosphate
- MetG, Methionyl-tRNA synthetase (COG0143; EC 6.1.1.10): CCUR_RS02430 (WP_012802899.1, 526 aa), CCUR_RS04590 (WP_012803312.1, 673 aa)
  tRNA(Met) + L-methionine + ATP = L-methionyl-tRNA(Met) + AMP + diphosphate
- PheS, Phenylalanyl-tRNA synthetase alpha subunit (COG0016; EC 6.1.1.20): CCUR_RS05885 (WP_015778733.1, 353 aa)
  tRNA(Phe) + L-phenylalanine + ATP = L-phenylalanyl-tRNA(Phe) + AMP + diphosphate + H(+)
- PheT, Phenylalanyl-tRNA synthetase beta subunit (COG0072; EC 6.1.1.20): CCUR_RS05880 (WP_015778732.1, 825 aa)
  tRNA(Phe) + L-phenylalanine + ATP = L-phenylalanyl-tRNA(Phe) + AMP + diphosphate + H(+)
- ProS, Prolyl-tRNA synthetase (COG0442; EC 6.1.1.15): CCUR_RS05380 (WP_012803462.1, 588 aa)
  tRNA(Pro) + L-proline + ATP = L-prolyl-tRNA(Pro) + AMP + diphosphate
- SerS, Seryl-tRNA synthetase (COG0172; EC 6.1.1.11): CCUR_RS01710 (WP_012802759.1, 427 aa)
  (1) tRNA(Ser) + L-serine + ATP = L-seryl-tRNA(Ser) + AMP + diphosphate + H(+). (2) tRNA(Sec) + L-serine + ATP = L-seryl-tRNA(Sec) + AMP + diphosphate + H(+)
- TrpS, Tryptophanyl-tRNA synthetase (COG0180; EC 6.1.1.2): CCUR_RS03365 (WP_012803077.1, 384 aa)
  tRNA(Trp) + L-tryptophan + ATP = L-tryptophyl-tRNA(Trp) + AMP + diphosphate + H(+)
- TyrS, Tyrosyl-tRNA synthetase (COG0162; EC 6.1.1.1): CCUR_RS01145 (WP_012802653.1, 403 aa)
  tRNA(Tyr) + L-tyrosine + ATP = L-tyrosyl-tRNA(Tyr) + AMP + diphosphate + H(+)
- ThrS, Threonyl-tRNA synthetase (COG0441; EC 6.1.1.3): CCUR_RS02210 (WP_012802856.1, 586 aa)
  tRNA(Thr) + L-threonine + ATP = L-threonyl-tRNA(Thr) + AMP + diphosphate + H(+)
- ValS, Valyl-tRNA synthetase (COG0525; EC 6.1.1.9): CCUR_RS04455 (WP_012803285.1, 888 aa)
  tRNA(Val) + L-valine + ATP = L-valyl-tRNA(Val) + AMP + diphosphate
Not found in this genome: AsnS (COG0017), GRS1 (COG0423), LysS (COG1384), SepRS (COG2024)
